Thiamine diphosphate biosynthesis in Streptococcus ferus

Class: Cofactor biosynthesis. Proteins placed by automatic annotation (unreviewed entries).

Member: tRNA uracil 4-sulfurtransferase (EC 2.8.1.4). Genes: thiI (NCTC12278_01144, A0A2X3Y1A8)
  [ThiI sulfur-carrier protein]-S-sulfanyl-L-cysteine + a uridine in tRNA + 2 reduced [2Fe-2S]-[ferredoxin] + ATP + H(+) = [ThiI sulfur-carrier protein]-L-cysteine + a 4-thiouridine in tRNA + 2 oxidized [2Fe-2S]-[ferredoxin] + AMP + diphosphate [RHEA:24176]
  [ThiS sulfur-carrier protein]-C-terminal Gly-Gly-AMP + S-sulfanyl-L-cysteinyl-[cysteine desulfurase] + AH2 = [ThiS sulfur-carrier protein]-C-terminal-Gly-aminoethanethioate + L-cysteinyl-[cysteine desulfurase] + A + AMP + 2 H(+) [RHEA:43340]
